L-cysteine degradation IV

Organism: Ostreococcus lucimarinus
Source: OlucimarinusCyc enzyme list, placed on PMN pathways by enzyme name (computationally predicted pathway/genome database)

Steps:
1. L-cysteine + an unsulfurated [sulfur carrier] => L-alanine + a sulfurated [sulfur carrier] (EC 2.8.1.7; RXN-12588)
   enzyme: cysteine desulfurase, encoded by C_CHR_30239, FGENESH1_PM.C_CHR_30068, FGENESH1_PG.C_CHR_9000258, E_GWEUK.1.313.1

Genes (4): C_CHR_30239, FGENESH1_PM.C_CHR_30068, FGENESH1_PG.C_CHR_9000258, E_GWEUK.1.313.1

Identifier: PWY-8452
Pathway class: L-cysteine Degradation
Evidence in the reference record: experimental
